Homologous recombination - Kwoniella shandongensis
KEGG pathway ksn03440
Organism: Kwoniella shandongensis (Eukaryotes > Fungi > Basidiomycetes > Tremellomycetes)
Genes are placed on KEGG's reference pathway by orthology. The organism may not use every step.
Only part of this genome's gene assignments is listed here.
Class: Genetic Information Processing > Replication and repair

Interactions and regulation (reference wiring, genes placed by orthology):
- CI109_103176 binds CI109_104521.

Genes:
- CI109_100612 (43588764): DNA replication licensing factor MCM5 [K02209; EC 5.6.2.3]
- CI109_105797 (43588434): DNA replication licensing factor MCM7 [K02210; EC 5.6.2.3]
- CI109_105366 (43591630): DNA replication licensing factor MCM4 [K02212; EC 5.6.2.3]
- CI109_104833 (43591475): serine/threonine-protein kinase CHEK1 [K02216; EC 2.7.11.1]
- CI109_100143 (43591033): DNA polymerase delta subunit 2 [K02328]
- CI109_103790 (43585815): DNA replication licensing factor MCM2 [K02540; EC 5.6.2.3]
- CI109_101970 (43590661): DNA replication licensing factor MCM3 [K02541; EC 5.6.2.3]
- CI109_100552 (43588825): DNA replication licensing factor MCM6 [K02542; EC 5.6.2.3]
- CI109_100630 (43588746): cell cycle checkpoint protein [K02830; EC 3.1.11.2]
- CI109_105965 (43589285): DNA topoisomerase III [K03165; EC 5.6.2.1]
- CI109_101175 (43586944): DNA polymerase delta subunit 4 [K03505]
- CI109_100908 (43586676): ATP-dependent DNA helicase UvrD/PcrA/SRS2 [K03657; EC 5.6.2.4]
- CI109_105224 (43587366): DNA repair protein RAD51 [K04482]
- CI109_102511 (43588469): DNA repair protein RAD51 [K04482]
- CI109_102835 (43585327): replication factor A1 [K07466]
- CI109_103406 (43589784): DNA mismatch repair protein MLH1 [K08734]
- CI109_106804 (43586240): DNA mismatch repair protein MSH6 [K08737]
- CI109_100517 (43592648): crossover junction endonuclease MUS81 [K08991; EC 3.1.22.-]
- CI109_103471 (43589923): ubiquitin-conjugating enzyme E2 N [K10580; EC 2.3.2.23]
- CI109_101223 (43590750): E3 ubiquitin-protein ligase RAD18 [K10627; EC 2.3.2.27]
- CI109_105829 (43591027): ubiquitin-conjugating enzyme E2 variant [K10704]
- CI109_100346 (43587108): replication factor A3 [K10740]
- CI109_104107 (43588280): DNA ligase 1 [K10747; EC 6.5.1.1, 6.5.1.6, 6.5.1.7]
- CI109_104521 (43592704): double-strand break repair protein MRE11 [K10865]
- CI109_103176 (43585668): DNA repair protein RAD50 [K10866; EC 3.6.-.-]
- CI109_102935 (43585424): DNA repair and recombination protein RAD54 and RAD54-like protein [K10875; EC 5.6.2.-]
- CI109_103203 (43585694): 26 proteasome complex subunit DSS1 [K10881]
- CI109_107365 (43590004): HUS1 checkpoint protein [K10903]
- CI109_100090 (43592544): histone H2A [K11251]
- CI109_106004 (43589246): sister chromatid cohesion protein PDS5 [K11267]
- CI109_100929 (43586696): histone H1/5 [K11275]
- CI109_105250 (43587393): ATP-dependent DNA helicase PIF1 [K15255; EC 5.6.2.3]
- CI109_102807 (43592737): structural maintenance of chromosomes protein 5 [K22803]
- CI109_100794 (43590324): non-structural maintenance of chromosomes element 1 [K22817; EC 2.3.2.27]
- CI109_104522 (43592705): non-structural maintenance of chromosomes element 4 [K22825]
